modelHpoBIGG (hanpo-GEM): Biosynthesis of antibiotics (part 2 of 2)
Organism: Ogataea polymorpha
266 reactions and 204 genes.

reaction | equation | compartment | EC | gene rule | PMID
ornithine transacetylase | L-glutamate + N(2)-acetyl-L-ornithine → N-acetyl-L-glutamate + ornithine | mitochondrion | 2.3.1.1, 2.3.1.35 | Hanpo2_93702 | -
acetylglutamate kinase | ATP + N-acetyl-L-glutamate → ADP + N-acetyl-L-gamma-glutamyl phosphate | mitochondrion | 1.2.1.38, 2.7.2.8 | Hanpo2_16445 | -
N-acetyl-g-glutamyl-phosphate reductase | H+ + N-acetyl-L-gamma-glutamyl phosphate + NADPH → 2-acetamido-5-oxopentanoate + NADP(+) + phosphate | mitochondrion | 1.2.1.38, 2.7.2.8 | Hanpo2_16445 | -
aldehyde dehydrogenase (acetylaldehyde, NADP) | acetaldehyde + H2O + NADP(+) → acetate + 2 H+ + NADPH | mitochondrion | 1.2.1.5 | Hanpo2_16609 or Hanpo2_16656 or Hanpo2_16764 or Hanpo2_50694 or Hanpo2_92047 or Hanpo2_92307 or Hanpo2_94101 | 15256563
acetyl-CoA synthetase | acetate + ATP + CoA → acetyl-CoA + AMP + diphosphate | mitochondrion | 6.2.1.1 | Hanpo2_15301 or Hanpo2_15387 | -
acetyl-CoA C-acetyltransferase | 2 acetyl-CoA ⇌ acetoacetyl-CoA + CoA | mitochondrion | 2.3.1.9 | Hanpo2_16634 | -
hydroxymethylglutaryl CoA synthase | acetoacetyl-CoA + acetyl-CoA + H2O → 3-hydroxy-3-methylglutaryl-CoA + CoA + H+ | mitochondrion | 2.3.3.10 | Hanpo2_16399 | -
citrate synthase | acetyl-CoA + H2O + oxaloacetate → citrate + CoA + H+ | mitochondrion | 2.3.3.1 | Hanpo2_16058 | 9140965
citrate to cis-aconitate(3-) | citrate ⇌ cis-aconitate + H2O | mitochondrion | 4.2.1.3 | Hanpo2_17490 or Hanpo2_86856 | 21623372
cis-aconitate(3-) to isocitrate | cis-aconitate + H2O ⇌ isocitrate | mitochondrion | 4.2.1.3 | Hanpo2_17490 or Hanpo2_86856 | 21623372
isocitrate dehydrogenase (NAD+) | isocitrate + NAD → 2-oxoglutarate + CO2 + NADH | mitochondrion | 1.1.1.41 | (Hanpo2_92893 and Hanpo2_48849) or Hanpo2_48849 or Hanpo2_92893 or Hanpo2_95351 | 1644826
oxoglutarate dehydrogenase (lipoamide) | 2-oxoglutarate + H+ + lipoamide → CO2 + S(8)-succinyldihydrolipoamide | mitochondrion | 1.2.4.2, 1.8.1.4, 2.3.1.61 | (Hanpo2_17478 and Hanpo2_91309 and Hanpo2_17421) or Hanpo2_17421 or (Hanpo2_17478 and Hanpo2_91309 and Hanpo2_17421) | 10224250
oxoglutarate dehydrogenase (dihydrolipoamide S-succinyltransferase) | CoA + S(8)-succinyldihydrolipoamide → dihydrolipoamide + succinyl-CoA | mitochondrion | 1.2.4.2, 1.8.1.4, 2.3.1.61 | (Hanpo2_17478 and Hanpo2_91309 and Hanpo2_17421) or Hanpo2_17421 or (Hanpo2_17478 and Hanpo2_91309 and Hanpo2_17421) | 2178788
glycine-cleavage complex (lipoamide) | dihydrolipoamide + NAD → H+ + lipoamide + NADH | mitochondrion | 1.2.4.2, 1.4.4.2, 1.8.1.4, 2.1.2.10, 2.3.1.61 | (Hanpo2_17478 and Hanpo2_91309 and Hanpo2_17421) or Hanpo2_17421 or (Hanpo2_17478 and Hanpo2_91309 and Hanpo2_17421) | -
succinate-CoA ligase (ADP-forming) | ADP + phosphate + succinyl-CoA → ATP + CoA + succinate | mitochondrion | 6.2.1.5 | Hanpo2_17475 and Hanpo2_52668 | 9874242
succinate dehydrogenase (ubiquinone-6) | succinate + ubiquinone-6 ⇌ fumarate + ubiquinol-6 | mitochondrion | 1.3.5.1 | (Hanpo2_7791 and Hanpo2_15471 and Hanpo2_15785 and Hanpo2_99253) or (Hanpo2_7791 and Hanpo2_15785 and Hanpo2_15471 and Hanpo2_99253) or Hanpo2_102895 | 9929002
fumarase | fumarate + H2O ⇌ (S)-malate | mitochondrion | 4.2.1.2 | Hanpo2_16971 | 9627400
malate dehydrogenase | (S)-malate + NAD ⇌ H+ + NADH + oxaloacetate | mitochondrion | 1.1.1.37 | Hanpo2_16957 or Hanpo2_83598 | 9175438
2-methylcitrate synthase | H2O + oxaloacetate + propionyl-CoA → 2-methylcitrate + CoA + H+ | mitochondrion | 2.3.3.1 | Hanpo2_16058 | 16332871
valine transaminase, mitochondiral | 2-oxoglutarate + L-valine ⇌ 3-methyl-2-oxobutanoate + L-glutamate | mitochondrion | 2.6.1.42 | Hanpo2_15169 | 9748245
N-acteylglutamate synthase | acetyl-CoA + L-glutamate ⇌ CoA + H+ + N-acetyl-L-glutamate | mitochondrion | 2.3.1.1, 2.3.1.35 | Hanpo2_93702 | -
N-acteylglutamate synthase | acetyl-CoA + L-glutamate → CoA + H+ + N-acetyl-L-glutamate | mitochondrion | 2.3.1.1, 2.3.1.35 | Hanpo2_93702 | -
homocitrate synthase | 2-oxoglutarate + acetyl-CoA + H2O → CoA + H+ + homocitrate | mitochondrion | 2.3.3.14 | Hanpo2_17183 or Hanpo2_84565 | -
2-methylcitrate dehydratase | homocitrate ⇌ but-1-ene-1,2,4-tricarboxylic acid + H2O | mitochondrion | 4.2.1.36 | Hanpo2_91171 | 5908136
homoacontinate hydratase | but-1-ene-1,2,4-tricarboxylic acid + H2O ⇌ homoisocitrate | mitochondrion | 4.2.1.36 | Hanpo2_17490 or Hanpo2_86856 or Hanpo2_91171 | 2507177
homoisocitrate dehydrogenase | homoisocitrate + NAD → 2-oxoadipic acid + CO2 + H+ + NADH | mitochondrion | 1.1.1.87 | Hanpo2_16487 or Hanpo2_17429 or Hanpo2_48849 or Hanpo2_75230 or Hanpo2_92893 or Hanpo2_95351 | 10714900
isocitrate dehydrogenase | isocitrate + NADP(+) → 2-oxoglutarate + CO2 + NADPH | mitochondrion | 1.1.1.42 | Hanpo2_16487 or Hanpo2_75230 | 1989987, 8099357
acetyl-CoA C-acetyltransferase | 2 acetyl-CoA → acetoacetyl-CoA + CoA | mitochondrion | 2.3.1.9 | Hanpo2_16634 or Hanpo2_93183 | -
aldehyde dehydrogenase (indole-3-acetaldehyde, NADP) | H2O + indol-3-ylacetaldehyde + NADP(+) → 2 H+ + indole-3-acetate + NADPH | mitochondrion | 1.2.1.5 | Hanpo2_16609 or Hanpo2_16656 or Hanpo2_16764 or Hanpo2_50694 or Hanpo2_92047 or Hanpo2_92307 or Hanpo2_94101 | 9675847
3',5'-bisphosphate nucleotidase | adenosine 3',5'-bismonophosphate + H2O → AMP + phosphate | cytoplasm | 3.1.3.7 | Hanpo2_92522 | 7809627
acetolactate synthase | H+ + 2 pyruvate → 2-acetyllactic acid + CO2 | mitochondrion | 2.2.1.6 | (Hanpo2_15610 and Hanpo2_15448) or Hanpo2_15448 | 8972574
acetohydroxy acid isomeroreductase | 2-acetyllactic acid + H+ + NADPH → (R)-2,3-dihydroxy-3-methylbutanoate + NADP(+) | mitochondrion | 1.1.1.86 | Hanpo2_44799 | 8972574
dihydroxy-acid dehydratase (2,3-dihydroxy-3-methylbutanoate) | (R)-2,3-dihydroxy-3-methylbutanoate → 3-methyl-2-oxobutanoate + H2O | mitochondrion | 4.2.1.9 | Hanpo2_103051 | 14576278
acetyl-CoA C-acyltransferase (palmitoyl-CoA) | 3-oxooctadecanoyl-CoA + CoA → acetyl-CoA + palmitoyl-CoA | peroxisome | 2.3.1.16 | Hanpo2_16634 or Hanpo2_93183 | -
citrate synthase, peroxisomal | acetyl-CoA + H2O + oxaloacetate → citrate + CoA + H+ | peroxisome | 2.3.3.16 | Hanpo2_16058 | 10587442
acetyl-CoA C-acyltransferase (tetracosanoyl-CoA) | 3-oxohexacosanoyl-CoA + CoA → acetyl-CoA + tetracosanoyl-CoA | peroxisome | 2.3.1.16 | Hanpo2_16634 or Hanpo2_93183 | -
acetyl-CoA C-acyltransferase (myristoyl-CoA) | 3-oxopalmitoyl-CoA + CoA → acetyl-CoA + myristoyl-CoA | peroxisome | 2.3.1.16 | Hanpo2_16634 or Hanpo2_93183 | -
acetyl-CoA C-acyltransferase (lauroyl-CoA) | 3-oxotetradecanoyl-CoA + CoA → acetyl-CoA + lauroyl-CoA | peroxisome | 2.3.1.16 | Hanpo2_16634 or Hanpo2_93183 | -
acetyl-CoA C-acyltransferase (octanoyl-CoA) | 3-oxodecanoyl-CoA + CoA → acetyl-CoA + octanoyl-CoA | peroxisome | 2.3.1.16 | Hanpo2_16634 or Hanpo2_93183 | -
acetyl-CoA C-acyltransferase (decanoyl-CoA) | 3-oxolauroyl-CoA + CoA → acetyl-CoA + decanoyl-CoA | peroxisome | 2.3.1.16 | Hanpo2_16634 or Hanpo2_93183 | -
acetyl-CoA synthetase nuclear | acetate + ATP + CoA → acetyl-CoA + AMP + diphosphate | nucleus | 6.2.1.1 | Hanpo2_15301 or Hanpo2_15387 | 16857587
homocitrate synthase | 2-oxoglutarate + acetyl-CoA + H2O → CoA + H+ + homocitrate | nucleus | 2.3.3.14 | Hanpo2_17183 or Hanpo2_84565 | -
adenosine monophosphate deaminase | AMP + H+ + H2O → ammonium + IMP | cytoplasm | 3.5.4.6 | Hanpo2_96086 | -
adenylate kinase | AMP + ATP → 2 ADP | cytoplasm | 2.7.4.3 | Hanpo2_23810 or Hanpo2_6139 or Hanpo2_74692 or Hanpo2_99034 | -
adenylate kinase | AMP + ATP → 2 ADP | mitochondrion | 2.7.4.10 | Hanpo2_23810 or Hanpo2_6139 or Hanpo2_74692 | -
adenylate kinase (GTP) | AMP + GTP ⇌ ADP + GDP | mitochondrion | 2.7.4.10 | Hanpo2_23810 or Hanpo2_6139 or Hanpo2_74692 | -
adenylosuccinate lyase | adenylo-succinate ⇌ AMP + fumarate | cytoplasm | 4.3.2.2 | Hanpo2_16362 | -
argininosuccinate lyase | (N(omega)-L-arginino)succinic acid ⇌ fumarate + L-arginine | cytoplasm | 4.3.2.1 | Hanpo2_83337 | -
fumarase, cytoplasmic | fumarate + H2O ⇌ (S)-malate | cytoplasm | 4.2.1.2 | Hanpo2_16971 | 11585823, 20231875
arginase | H2O + L-arginine → ornithine + urea | cytoplasm | 3.5.3.1 | Hanpo2_16799 | -
ornithine carbamoyltransferase | carbamoyl phosphate + ornithine → H+ + L-citrulline + phosphate | cytoplasm | 2.1.3.3 | Hanpo2_17255 | -
argininosuccinate synthase | ATP + L-aspartate + L-citrulline ⇌ (N(omega)-L-arginino)succinic acid + AMP + diphosphate + H+ | cytoplasm | 6.3.4.5 | Hanpo2_16610 | 35347
ornithine decarboxylase | H+ + ornithine → CO2 + putrescine | cytoplasm | 4.1.1.17 | Hanpo2_15772 | -
aldehyde dehydrogenase (2-phenylethanol, NAD) | H+ + NADH + phenylacetaldehyde → 2-phenylethanol + NAD | cytoplasm | 1.1.1.-, 1.1.1.1, 1.1.1.284 | Hanpo2_15412 or Hanpo2_82460 or Hanpo2_97210 | 12702265
aldehyde dehydrogenase (2-phenylethanol, NADP) | H+ + NADPH + phenylacetaldehyde → 2-phenylethanol + NADP(+) | cytoplasm | 1.1.1.2 | Hanpo2_15478 or Hanpo2_15480 or Hanpo2_16382 or Hanpo2_16921 or Hanpo2_81378 | 11742541, 12423374
aldehyde dehydrogenase (acetylaldehyde, NAD) | acetaldehyde + H2O + NAD → acetate + 2 H+ + NADH | mitochondrion | 1.2.1.5 | Hanpo2_16609 or Hanpo2_16656 or Hanpo2_16764 or Hanpo2_50694 or Hanpo2_92047 or Hanpo2_92307 or Hanpo2_94101 | 15256563
aldehyde dehydrogenase (indole-3-acetaldehyde, NAD) | H2O + indol-3-ylacetaldehyde + NAD → 2 H+ + indole-3-acetate + NADH | mitochondrion | 1.2.1.5 | Hanpo2_16609 or Hanpo2_16656 or Hanpo2_16764 or Hanpo2_50694 or Hanpo2_92047 or Hanpo2_92307 or Hanpo2_94101 | -
Aminobutyraldehyde dehydrogenase | 4-aminobutanal + H2O + NAD → gamma-aminobutyrate + 2 H+ + NADH | mitochondrion | 1.2.1.5 | Hanpo2_16609 or Hanpo2_16656 or Hanpo2_16764 or Hanpo2_50694 or Hanpo2_92047 or Hanpo2_92307 or Hanpo2_94101 | -
aspartate kinase | ATP + L-aspartate → 4-phospho-L-aspartate + ADP | cytoplasm | 2.7.2.4 | Hanpo2_76258 | 9315655
aspartate-semialdehyde dehydrogenase | 4-phospho-L-aspartate + H+ + NADPH → L-aspartate 4-semialdehyde + NADP(+) + phosphate | cytoplasm | 1.2.1.11 | Hanpo2_17263 | 2570346
homoserine dehydrogenase (NADH) | H+ + L-aspartate 4-semialdehyde + NADH → L-homoserine + NAD | cytoplasm | 1.1.1.3 | Hanpo2_15378 | 8500624, 11341914
homoserine dehydrogenase (NADP) | H+ + L-aspartate 4-semialdehyde + NADPH → L-homoserine + NADP(+) | cytoplasm | 1.1.1.3 | Hanpo2_15378 | 8500624
C-s24 sterol reductase | ergosta-5,7,22,24(28)-tetraen-3beta-ol + H+ + NADPH → ergosterol + NADP(+) | endoplasmic reticulum | 1.3.1.71 | Hanpo2_16153 | -
CAAX farnesyltransferase | 4-hydroxybenzoate + nonaprenyl diphosphate ⇌ diphosphate + 2 H+ + nonaprenyl 4-hydroxybenzoate | cytoplasm | 2.5.1.58 | Hanpo2_16675 and Hanpo2_95245 | 1763050
catalase | 2 hydrogen peroxide → 2 H2O + oxygen | cytoplasm | 1.11.1.6 | Hanpo2_95533 | 3536508
catalase | 2 hydrogen peroxide → 2 H2O + oxygen | peroxisome | 1.11.1.6 | Hanpo2_95533 | 9931255
citrate to cis-aconitate(3-), cytoplasmic | citrate ⇌ cis-aconitate + H2O | cytoplasm | 4.2.1.3 | Hanpo2_17490 or Hanpo2_86856 | 15975908
cis-aconitate(3-) to isocitrate | cis-aconitate + H2O ⇌ isocitrate | cytoplasm | 4.2.1.3 | Hanpo2_17490 or Hanpo2_86856 | 15975908
formaldehyde dehydrogenase | formaldehyde + glutathione + NAD → H+ + NADH + S-formylglutathione | cytoplasm | 1.1.1.-, 1.1.1.1, 1.1.1.284 | Hanpo2_97210 | -
glycine hydroxymethyltransferase | L-serine + THF ⇌ 5,10-methylenetetrahydrofolate + H2O + L-glycine | mitochondrion | 2.1.2.1 | Hanpo2_16103 or Hanpo2_24994 | 22672422, 8852837
isocitrate dehydrogenase (NADP+), peroxisomal | isocitrate + NADP(+) → 2-oxoglutarate + CO2 + NADPH | peroxisome | 1.1.1.42 | Hanpo2_16487 or Hanpo2_75230 | 9175438
aspartate transaminase | 2-oxoglutarate + L-aspartate ⇌ L-glutamate + oxaloacetate | peroxisome | 2.6.1.1 | Hanpo2_15884 or Hanpo2_96725 | 9288922
tyrosine transaminase | 3-(4-hydroxyphenyl)pyruvate + L-glutamate → 2-oxoglutarate + L-tyrosine | peroxisome | 2.6.1.1 | Hanpo2_15884 or Hanpo2_96725 | -
L-erythro-4-hydroxyglutamate:2-oxoglutarate aminotransferase | 2-oxoglutarate + erythro-4-hydroxy-L-glutamic acid → 4-hydroxy-2-oxoglutarate + L-glutamate | peroxisome | 2.6.1.1 | Hanpo2_15884 or Hanpo2_96725 | -
malate dehydrogenase, peroxisomal | (S)-malate + NAD ⇌ H+ + NADH + oxaloacetate | peroxisome | 1.1.1.37 | Hanpo2_16957 or Hanpo2_83598 | 9175438
itaconate-CoA ligase (ADP-forming) | ATP + CoA + itaconate ⇌ ADP + itaconyl-CoA + phosphate | mitochondrion | 6.2.1.5 | Hanpo2_17475 and Hanpo2_52668 | 9874242
L-allo-threonine aldolase | L-allothreonine → acetaldehyde + L-glycine | cytoplasm | 4.1.2.48 | Hanpo2_16983 or Hanpo2_45989 | 9151955
L-hydroxyproline reductase (NADP) | 1-pyrroline-3-hydroxy-5-carboxylic acid + 2 H+ + NADPH → L-proline + NADP(+) | cytoplasm | 1.5.1.2 | Hanpo2_15878 | -
L-threonine deaminase | L-threonine → 2-oxobutanoate + ammonium | mitochondrion | 4.3.1.19 | Hanpo2_15860 | 3289762
2-aceto-2-hydroxybutanoate synthase | 2-oxobutanoate + H+ + pyruvate → (S)-2-acetyl-2-hydroxybutanoate + CO2 | mitochondrion | 2.2.1.6 | (Hanpo2_15610 and Hanpo2_15448) or Hanpo2_15448 | 8972574
ketol-acid reductoisomerase (2-aceto-2-hydroxybutanoate) | (S)-2-acetyl-2-hydroxybutanoate + H+ + NADPH → (2R,3R)-2,3-dihydroxy-3-methylpentanoate + NADP(+) | mitochondrion | 1.1.1.86 | Hanpo2_44799 | 3027658
dihydroxy-acid dehydratase (2,3-dihydroxy-3-methylpentanoate) | (2R,3R)-2,3-dihydroxy-3-methylpentanoate → (S)-3-methyl-2-oxopentanoate + H2O | mitochondrion | 4.2.1.9 | Hanpo2_103051 | 14576278
lanosterol synthase | (S)-2,3-epoxysqualene → lanosterol | cytoplasm | 5.4.99.7 | Hanpo2_16559 | -
cytochrome P450 lanosterol 14-alpha-demethylase (NADP) | 2 H+ + lanosterol + 3 NADPH + 3 oxygen → 4,4-dimethyl-5alpha-cholesta-8,14,24-trien-3beta-ol + formate + 4 H2O + 3 NADP(+) | cytoplasm | 1.14.13.70, 1.6.2.4 | Hanpo2_16318 and Hanpo2_16447 | 10622712
C-14 sterol reductase | 4,4-dimethyl-5alpha-cholesta-8,14,24-trien-3beta-ol + H+ + NADPH → 14-demethyllanosterol + NADP(+) | cytoplasm | 1.3.1.70 | Hanpo2_24996 | -
C-4 sterol methyl oxidase (4,4-dimethylzymosterol) | 14-demethyllanosterol + 3 H+ + 3 NADPH + 3 oxygen → 4beta-methylzymosterol-4alpha-carboxylic acid + 4 H2O + 3 NADP(+) | cytoplasm | 1.14.13.72 | Hanpo2_15427 or Hanpo2_76299 | -
C-3 sterol dehydrogenase (4-methylzymosterol) | 4beta-methylzymosterol-4alpha-carboxylic acid + NAD → 3-dehydro-4-methylzymosterol + CO2 + H+ + NADH | cytoplasm | 1.1.1.170 | Hanpo2_95311 | -
C-3 sterol keto reductase (4-methylzymosterol) | 3-dehydro-4-methylzymosterol + H+ + NADPH → 4alpha-methylzymosterol + NADP(+) | cytoplasm | 1.1.1.270 | Hanpo2_94362 | -
C-4 methyl sterol oxidase | 4alpha-methylzymosterol + H+ + NADPH + oxygen → H2O + NADP(+) + zymosterol intermediate 1a | cytoplasm | 1.14.13.72 | Hanpo2_15427 or Hanpo2_76299 | -
C-4 methyl sterol oxidase | H+ + NADPH + oxygen + zymosterol intermediate 1a → 2 H2O + NADP(+) + zymosterol intermediate 1b | cytoplasm | 1.14.13.72 | Hanpo2_15427 or Hanpo2_76299 | -
C-4 methyl sterol oxidase | H+ + NADPH + oxygen + zymosterol intermediate 1b → H2O + NADP(+) + zymosterol intermediate 1c | cytoplasm | 1.14.13.72 | Hanpo2_15427 or Hanpo2_76299 | 22194828
nucleoside diphosphate kinase | ATP + dADP → ADP + dATP | cytoplasm | 2.7.4.6 | Hanpo2_16755 | -
nucleoside diphosphate kinase | ATP + dCDP → ADP + dCTP | cytoplasm | 2.7.4.6 | Hanpo2_16755 | -
nucleoside diphosphate kinase | ATP + dGDP → ADP + dGTP | cytoplasm | 2.7.4.6 | Hanpo2_16755 | -
nucleoside diphosphate kinase | ATP + dTDP → ADP + dTTP | cytoplasm | 2.7.4.6 | Hanpo2_16755 | -
nucleoside diphosphate kinase | ATP + GDP → ADP + GTP | cytoplasm | 2.7.4.6 | Hanpo2_16755 | -
nucleoside diphosphate kinase | ATP + IDP → ADP + ITP | cytoplasm | 2.7.4.6 | Hanpo2_16755 | -
nucleoside diphosphate kinase | ATP + dIDP ⇌ ADP + dITP | cytoplasm | 2.7.4.6 | Hanpo2_16755 | -
nucleoside diphosphate kinase | ATP + dUDP ⇌ ADP + dUTP | cytoplasm | 2.7.4.6 | Hanpo2_16755 | -
nucleoside-diphosphate kinase (ATP:UDP) | ATP + UDP → ADP + UTP | cytoplasm | 2.7.4.6 | Hanpo2_16755 | -
UDP-N-acetylglucosamine diphosphorylase | H+ + N-acetyl-alpha-D-glucosamine 1-phosphate + UTP ⇌ diphosphate + UDP-N-acetyl-alpha-D-glucosamine | cytoplasm | 2.7.7.23 | Hanpo2_6888 | 16408321
UTP-glucose-1-phosphate uridylyltransferase | D-glucose 1-phosphate + H+ + UTP ⇌ diphosphate + UDP-D-glucose | cytoplasm | 2.7.7.9 | Hanpo2_17354 | 7588797
phosphoacetylglucosamine mutase | N-acetyl-D-glucosamine 6-phosphate ⇌ N-acetyl-alpha-D-glucosamine 1-phosphate | cytoplasm | 5.4.2.3 | Hanpo2_75900 | 8174553
phosphomannomutase | D-mannose 1-phosphate ⇌ D-mannose 6-phosphate | cytoplasm | 5.4.2.8 | Hanpo2_90468 | -
phosphoribosyl amino imidazolesuccinocarbozamide synthetase | ATP + L-aspartate + phosphoribosyl-carboxy-aminoimidazole → 5'-phosphoribosyl-4-(N-succinocarboxamide)-5-aminoimidazole + ADP + H+ + phosphate | cytoplasm | 6.3.2.6 | Hanpo2_17022 | -
adenylosuccinate lyase (AICAR) | 5'-phosphoribosyl-4-(N-succinocarboxamide)-5-aminoimidazole → AICAR + fumarate | cytoplasm | 4.3.2.2 | Hanpo2_16362 | -
proline oxidase (NAD) | FAD + L-proline → 1-pyrroline-5-carboxylate + FADH2 | mitochondrion | 1.5.5.2 | Hanpo2_16911 | -
pyrroline-5-carboxylate reductase | 1-pyrroline-5-carboxylate + 2 H+ + NADPH → L-proline + NADP(+) | cytoplasm | 1.5.1.2 | Hanpo2_15878 | -
pyruvate dehydrogenase | CoA + NAD + pyruvate → acetyl-CoA + CO2 + NADH | mitochondrion | 1.2.4.1, 1.8.1.4, 2.3.1.12 | (Hanpo2_15670 and Hanpo2_16822 and Hanpo2_91309 and Hanpo2_16409 and Hanpo2_15951) or Hanpo2_16409 or Hanpo2_17478 | 8433986
squalene epoxidase (NAD) | H+ + NADH + oxygen + squalene → (S)-2,3-epoxysqualene + H2O + NAD | endoplasmic reticulum | 1.14.14.17 | Hanpo2_17351 | 10622712
squalene epoxidase (NADP) | H+ + NADPH + oxygen + squalene → (S)-2,3-epoxysqualene + H2O + NADP(+) | endoplasmic reticulum | 1.14.14.17 | Hanpo2_17351 | 10622712
sulfate adenylyltransferase | ATP + H+ + sulphate → 5'-adenylyl sulfate + diphosphate | cytoplasm | 2.7.7.4 | Hanpo2_16498 or Hanpo2_25166 | 197388
threonine aldolase | L-threonine → acetaldehyde + L-glycine | cytoplasm | 4.1.2.48 | Hanpo2_16983 or Hanpo2_45989 | 9151955
acetyl-CoA C-acyltransferase (acetyl-CoA) | CoA + acetoacetyl-CoA → 2 acetyl-CoA | peroxisome | 2.3.1.16 | Hanpo2_16634 or Hanpo2_93183 | 12697341
acetyl-CoA C-acyltransferase (butanoyl-CoA) | CoA + 3-oxohexanoyl-CoA → acetyl-CoA + butanoyl-CoA | peroxisome | 2.3.1.16 | Hanpo2_16634 or Hanpo2_93183 | 12697341
acetyl-CoA C-acyltransferase (hexanoyl-CoA) | CoA + 3-oxooctanoyl-CoA → acetyl-CoA + hexanoyl-CoA | peroxisome | 2.3.1.16 | Hanpo2_16634 or Hanpo2_93183 | 12697341
acetyl-CoA C-acyltransferase (stearoyl-CoA) | CoA + 3-oxoicosanoyl-CoA → acetyl-CoA + stearoyl-CoA | peroxisome | 2.3.1.16 | Hanpo2_16634 or Hanpo2_93183 | 12697341
acetyl-CoA C-acyltransferase (icosanoyl-CoA) | CoA + 3-oxodocosanoyl-CoA → acetyl-CoA + icosanoyl-CoA | peroxisome | 2.3.1.16 | Hanpo2_16634 or Hanpo2_93183 | 12697341
acetyl-CoA C-acyltransferase (docosanoyl-CoA) | CoA + 3-oxotetracosanoyl-CoA → acetyl-CoA + docosanoyl-CoA | peroxisome | 2.3.1.16 | Hanpo2_16634 or Hanpo2_93183 | 12697341
acetyl-CoA C-acyltransferase (cis-tetradec-7-enoyl-CoA) | CoA + 3-oxo-cis-hexadec-9-enoyl-CoA → acetyl-CoA + cis-tetradec-7-enoyl-CoA | peroxisome | 2.3.1.16 | Hanpo2_16634 or Hanpo2_93183 | 12697341
acetyl-CoA C-acyltransferase (cis-dodec-5-enoyl-CoA) | CoA + 3-oxo-cis-tetradec-7-enoyl-CoA → acetyl-CoA + cis-dodec-5-enoyl-CoA | peroxisome | 2.3.1.16 | Hanpo2_16634 or Hanpo2_93183 | 12697341
acetyl-CoA C-acyltransferase (cis-dec-3-enoyl-CoA) | CoA + 3-oxo-cis-dodec-5-enoyl-CoA → acetyl-CoA + cis-dec-3-enoyl-CoA | peroxisome | 2.3.1.16 | Hanpo2_16634 or Hanpo2_93183 | 12697341
acetyl-CoA C-acyltransferase (cis-hexadec-7-enoyl-CoA) | CoA + 3-oxo-cis-octadec-9-enoyl-CoA → acetyl-CoA + cis-hexadec-7-enoyl-CoA | peroxisome | 2.3.1.16 | Hanpo2_16634 or Hanpo2_93183 | 12697341
acetyl-CoA C-acyltransferase (cis-tetradec-5-enoyl-CoA) | CoA + 3-oxo-cis-hexadec-7-enoyl-CoA → acetyl-CoA + cis-tetradec-5-enoyl-CoA | peroxisome | 2.3.1.16 | Hanpo2_16634 or Hanpo2_93183 | 12697341
acetyl-CoA C-acyltransferase (cis-dodec-3-enoyl-CoA) | CoA + 3-oxo-cis-tetradec-5-enoyl-CoA → acetyl-CoA + cis-dodec-3-enoyl-CoA | peroxisome | 2.3.1.16 | Hanpo2_16634 or Hanpo2_93183 | 12697341
mitochondrial alcohol dehydrogenase | acetaldehyde + H+ + NADH → ethanol + NAD | mitochondrion | 1.1.1.1 | Hanpo2_15412 or Hanpo2_82460 | 12499363
aldehyde dehydrogenase (2-methylbutanol, NAD) | 2-methylbutanal + H+ + NADH → 2-methylbutanol + NAD | mitochondrion | 1.1.1.1 | Hanpo2_15412 or Hanpo2_82460 | 12499363
aldehyde dehydrogenase (2-phenylethanol, NAD) | H+ + NADH + phenylacetaldehyde → 2-phenylethanol + NAD | mitochondrion | 1.1.1.1 | Hanpo2_15412 or Hanpo2_82460 | 12499363
aldehyde dehydrogenase (isoamyl alcohol, NAD) | 3-methylbutanal + H+ + NADH → isoamylol + NAD | mitochondrion | 1.1.1.1 | Hanpo2_15412 or Hanpo2_82460 | 12499363
aldehyde dehydrogenase (isobutyl alcohol, NAD) | H+ + isobutyraldehyde + NADH → isobutanol + NAD | mitochondrion | 1.1.1.1 | Hanpo2_15412 or Hanpo2_82460 | 12499363
aldehyde dehydrogenase (tryptophol, NAD) | H+ + indol-3-ylacetaldehyde + NADH → NAD + tryptophol | mitochondrion | 1.1.1.1 | Hanpo2_15412 or Hanpo2_82460 | 12499363
hexokinase (D-fructose:ATP) | ATP + D-fructose → ADP + D-fructose 6-phosphate + H+ | cytoplasm | 2.7.1.1 | Hanpo2_51058 or Hanpo2_99403 | -
hexokinase (D-glucose:ATP) | ATP + D-glucose → ADP + D-glucose 6-phosphate + H+ | cytoplasm | 2.7.1.1, 2.7.1.2 | Hanpo2_51058 or Hanpo2_99403 | 6394965
myo-inositol-1-phosphate synthase | D-glucose 6-phosphate → 1D-myo-inositol 1-phosphate | cytoplasm | 5.5.1.4 | Hanpo2_51202 | -
phosphoglucomutase | D-glucose 6-phosphate ⇌ D-glucose 1-phosphate | cytoplasm | 5.4.2.2 | Hanpo2_102034 | 18042468, 8119301
hexokinase (D-mannose:ATP) | ATP + D-mannose → ADP + D-mannose 6-phosphate + H+ | cytoplasm | 2.7.1.1 | Hanpo2_51058 or Hanpo2_99403 | -